One subsystem of Gut microbiome atlas model msp_0862, a genome-scale metabolic model of unclassified Muribaculaceae (metagenomic species pangenome msp_0862): 29 reactions.
The model file names no subsystems; reactions are grouped by the subsystem or pathway that their identifiers have in BiGG, VMH, KEGG or MetaCyc, so a group may be only a fragment of its pathway.

1. Acetyl-CoA:carbon-dioxide ligase (ADP-forming), EC 6.4.1.2
   ATP + Acetyl-CoA + H2CO3 <-> ADP + Phosphate + H+ + Malonyl-CoA  (cytosol)

2. malonyl-ACP:[acyl-carrier-protein] transferase, EC 2.3.1.0, 2.3.1.39, 2.3.1.85, 2.3.1.86
   Malonyl-CoA + ACP <-> CoA + Malonyl-acyl-carrierprotein-  (cytosol)

3. Octanoyl-[acyl-carrier protein]:malonyl-[acyl-carrier-protein], EC 2.3.1.41, 2.3.1.85, 2.3.1.86, 2.3.1.179, 2.3.1.180
   H+ + Octanoyl-ACP + Malonyl-acyl-carrierprotein- -> CO2 + 3-oxodecanoyl-acp + ACP  (cytosol)

4. (3R)-3-Hydroxydecanoyl-[acyl-carrier-protein]:NADP+ oxidoreductase, EC 1.1.1.100, 2.3.1.85, 2.3.1.86
   NADPH + H+ + 3-oxodecanoyl-acp -> NADP + (R)-3-Hydroxydecanoyl-[acyl-carrier protein]  (cytosol)

5. (3R)-3-Hydroxybutanoyl-[acyl-carrier-protein] hydro-lyase, EC 2.3.1.85, 2.3.1.86, 4.2.1.58, 4.2.1.60, 4.2.1.61
   (R)-3-Hydroxydecanoyl-[acyl-carrier protein] <-> H2O + (2E)-Decenoyl-[acp]  (cytosol)

6. Tetradecanoyl-[acyl-carrier protein]:malonyl-[acyl-carrier-protein], EC 2.3.1.41, 2.3.1.85, 2.3.1.86, 2.3.1.179, 2.3.1.180
   H+ + Myristoyl-ACP + Malonyl-acyl-carrierprotein- -> CO2 + 3-oxohexadecanoyl-acp + ACP  (cytosol)

7. (3R)-3-Hydroxypalmitoyl-[acyl-carrier-protein]:NADP+ oxidoreductase, EC 1.1.1.100, 2.3.1.85, 2.3.1.86
   NADPH + H+ + 3-oxohexadecanoyl-acp -> NADP + R-3-hydroxypalmitoyl-acyl-carrierprotein-  (cytosol)

8. (3R)-3-Hydroxypalmitoyl-[acyl-carrier-protein] hydro-lyase, EC 2.3.1.85, 2.3.1.86, 4.2.1.61
   R-3-hydroxypalmitoyl-acyl-carrierprotein- <-> H2O + (2E)-Hexadecenoyl-[acp]  (cytosol)

9. dodecanoyl-[acyl-carrier-protein]:malonyl-[acyl-carrier-protein], EC 2.3.1.41, 2.3.1.85, 2.3.1.86, 2.3.1.179, 2.3.1.180
   H+ + Dodecanoyl-ACP + Malonyl-acyl-carrierprotein- -> CO2 + 3-oxotetradecanoyl-acp + ACP  (cytosol)

10. (3R)-3-Hydroxytetradecanoyl-[acyl-carrier-protein]:NADP+, EC 1.1.1.100, 2.3.1.85, 2.3.1.86
   NADPH + H+ + 3-oxotetradecanoyl-acp -> NADP + HMA  (cytosol)

11. (3R)-3-Hydroxypalmitoyl-[acyl-carrier-protein] hydro-lyase, EC 2.3.1.85, 2.3.1.86, 4.2.1.61
   HMA <-> H2O + (2E)-Tetradecenoyl-[acp]  (cytosol)

12. butyryl-[acyl-carrier protein]:malonyl-[acyl-carrier-protein], EC 2.3.1.41, 2.3.1.85, 2.3.1.86, 2.3.1.179, 2.3.1.180
   H+ + Butyryl-ACP + Malonyl-acyl-carrierprotein- -> CO2 + 3-Oxohexanoyl-[acp] + ACP  (cytosol)

13. (3R)-3-Hydroxyhexanoyl-[acyl-carrier-protein]:NADP+ oxidoreductase, EC 1.1.1.100, 2.3.1.85, 2.3.1.86
   NADPH + H+ + 3-Oxohexanoyl-[acp] -> NADP + D-3-Hydroxyhexanoyl-[acp]  (cytosol)

14. (3R)-3-Hydroxybutanoyl-[acyl-carrier-protein] hydro-lyase, EC 2.3.1.85, 2.3.1.86, 4.2.1.58
   D-3-Hydroxyhexanoyl-[acp] <-> H2O + (2E)-Hexenoyl-[acp]  (cytosol)

15. Acyl-[acyl-carrier-protein]:malonyl-[acyl-carrier-protein], EC 2.3.1.41, 2.3.1.85, 2.3.1.86, 2.3.1.179, 2.3.1.180
   H+ + Malonyl-acyl-carrierprotein- + Acetyl-ACP -> CO2 + Acetoacetyl-ACP + ACP  (cytosol)

16. (3R)-3-Hydroxybutanoyl-[acyl-carrier protein]:NADP+ oxidoreductase, EC 1.1.1.100, 2.3.1.85, 2.3.1.86
   NADP + (R)-3-Hydroxybutanoyl-[acyl-carrier protein] <-> NADPH + H+ + Acetoacetyl-ACP  (cytosol)

17. Decanoyl-[acyl-carrier protein]:malonyl-[acyl-carrier-protein], EC 2.3.1.41, 2.3.1.85, 2.3.1.86, 2.3.1.179, 2.3.1.180
   H+ + Decanoyl-ACP + Malonyl-acyl-carrierprotein- -> CO2 + 3-oxododecanoyl-acp + ACP  (cytosol)

18. (3R)-3-Hydroxydodecanoyl-[acyl-carrier-protein]:NADP+ oxidoreductase, EC 1.1.1.100, 2.3.1.85, 2.3.1.86
   NADPH + H+ + 3-oxododecanoyl-acp -> NADP + D-3-Hydroxydodecanoyl-[acp]  (cytosol)

19. (3R)-3-Hydroxybutanoyl-[acyl-carrier-protein] hydro-lyase, EC 2.3.1.85, 2.3.1.86, 4.2.1.58, 4.2.1.60, 4.2.1.61
   D-3-Hydroxydodecanoyl-[acp] <-> H2O + (2E)-Dodecenoyl-[acp]  (cytosol)

20. hexanoyl-[acyl-carrier protein]:malonyl-[acyl-carrier-protein], EC 2.3.1.41, 2.3.1.85, 2.3.1.86, 2.3.1.179, 2.3.1.180
   H+ + Hexanoyl-ACP + Malonyl-acyl-carrierprotein- -> CO2 + 3-oxooctanoyl-acp + ACP  (cytosol)

21. (3R)-3-Hydroxyoctanoyl-[acyl-carrier-protein]:NADP+ oxidoreductase, EC 1.1.1.100, 2.3.1.85, 2.3.1.86
   NADPH + H+ + 3-oxooctanoyl-acp -> NADP + (R)-3-Hydroxyoctanoyl-[acyl-carrier protein]  (cytosol)

22. (3R)-3-Hydroxybutanoyl-[acyl-carrier-protein] hydro-lyase, EC 2.3.1.85, 2.3.1.86, 4.2.1.58, 4.2.1.59, 4.2.1.61
   (R)-3-Hydroxyoctanoyl-[acyl-carrier protein] <-> H2O + (2E)-Octenoyl-[acp]  (cytosol)

23. Palmitate:CoA ligase (AMP-forming), EC 6.2.1.3
   ATP + CoA + H+ + Palmitate -> PPi + AMP + Palmitoyl-CoA  (cytosol)

24. (3R)-3-Hydroxybutanoyl-[acyl-carrier-protein] hydro-lyase, EC 4.2.1.58
   (R)-3-Hydroxybutanoyl-[acyl-carrier protein] <-> H2O + But-2-enoyl-[acyl-carrier protein]  (cytosol)

25. Dodecanoyl-[acyl-carrier-protein] hydrolase, EC 3.1.2.21, 3.1.2.14
   H2O + Dodecanoyl-ACP -> H+ + ddca + ACP  (cytosol)

26. 3oxoacyl-acp reductase (c18:0), EC 1.1.1.100
   NADPH + H+ + 3-Oxostearoyl-[acp] -> NADP + 3-Hydroxystearoyl-[acp]  (cytosol)

27. 3hydroxyacyl-acp dehydratase (c18:0), EC 4.2.1.-
   H2O + (2E)-Octadecenoyl-[acp] -> 3-Hydroxystearoyl-[acp]  (cytosol)

28. fatty-acyl-ACP hydrolase, EC 3.1.2.14, 3.1.2.-
   H2O + Decanoyl-ACP -> H+ + Decanoate + ACP  (cytosol)

29. fatty-acyl-ACP hydrolase, EC 3.1.2.14, 3.1.2.-
   H2O + Octanoyl-ACP -> H+ + octanoate + ACP  (cytosol)

Subsystem: Fatty acid biosynthesis